A KEGG organism pathway
Organism: Clostridium sporogenes (Prokaryotes > Bacteria > Clostridia > Clostridium)
Projected from a reference pathway through KEGG orthologs, so not all of it need apply to this organism.

Reaction sequence 1 (genes listed for only part of it)
1. D-Glyceraldehyde 3-phosphate + Pyruvate <=> 1-Deoxy-D-xylulose 5-phosphate. Pyruvate + D-Glyceraldehyde 3-phosphate <=> 1-Deoxy-D-xylulose 5-phosphate + CO2 (R05636, EC 2.2.1.7). Catalysed by 1-deoxy-D-xylulose-5-phosphate synthase: dxs (CLSPO_c18740).
2. 1-Deoxy-D-xylulose 5-phosphate => 2-C-Methyl-D-erythritol 4-phosphate. 2-C-Methyl-D-erythritol 4-phosphate + NADP+ <=> 1-Deoxy-D-xylulose 5-phosphate + NADPH + H+ (R05688, EC 1.1.1.267). Catalysed by 1-deoxy-D-xylulose-5-phosphate reductoisomerase: dxr (CLSPO_c25260).
3. 2-C-Methyl-D-erythritol 4-phosphate => 4-(Cytidine 5'-diphospho)-2-C-methyl-D-erythritol. 2-C-Methyl-D-erythritol 4-phosphate + CTP <=> 4-(Cytidine 5'-diphospho)-2-C-methyl-D-erythritol + Diphosphate (R05633, EC 2.7.7.60). Catalysed by 2-C-methyl-D-erythritol 4-phosphate cytidylyltransferase: ispD (CLSPO_c36700).
4. 4-(Cytidine 5'-diphospho)-2-C-methyl-D-erythritol => 2-Phospho-4-(cytidine 5'-diphospho)-2-C-methyl-D-erythritol. 4-(Cytidine 5'-diphospho)-2-C-methyl-D-erythritol + ATP <=> 2-Phospho-4-(cytidine 5'-diphospho)-2-C-methyl-D-erythritol + ADP (R05634, EC 2.7.1.148). Catalysed by 4-diphosphocytidyl-2-C-methyl-D-erythritol kinase: ispE (CLSPO_c01460).
5. 2-Phospho-4-(cytidine 5'-diphospho)-2-C-methyl-D-erythritol => 2-C-Methyl-D-erythritol 2,4-cyclodiphosphate. 2-Phospho-4-(cytidine 5'-diphospho)-2-C-methyl-D-erythritol <=> 2-C-Methyl-D-erythritol 2,4-cyclodiphosphate + CMP (R05637, EC 4.6.1.12). Catalysed by 2-C-methyl-D-erythritol 2,4-cyclodiphosphate synthase: ispF (CLSPO_c00940).
6. 2-C-Methyl-D-erythritol 2,4-cyclodiphosphate => 1-Hydroxy-2-methyl-2-butenyl 4-diphosphate. 2-C-Methyl-D-erythritol 2,4-cyclodiphosphate + 2 Reduced ferredoxin <=> 1-Hydroxy-2-methyl-2-butenyl 4-diphosphate + H2O + 2 Oxidized ferredoxin (R08689, EC 1.17.7.1). Catalysed by (E)-4-hydroxy-3-methylbut-2-enyl-diphosphate synthase: ispG (CLSPO_c25240). Alternatively: 1-Hydroxy-2-methyl-2-butenyl 4-diphosphate + H2O + Oxidized flavodoxin <=> 2-C-Methyl-D-erythritol 2,4-cyclodiphosphate + Reduced flavodoxin (R10859, EC 1.17.7.3). Catalysed by (E)-4-hydroxy-3-methylbut-2-enyl-diphosphate synthase: ispG.
7. 1-Hydroxy-2-methyl-2-butenyl 4-diphosphate => Isopentenyl diphosphate. 1-Hydroxy-2-methyl-2-butenyl 4-diphosphate + 2 Reduced ferredoxin + 2 H+ <=> Isopentenyl diphosphate + 2 Oxidized ferredoxin + H2O (R05884, EC 1.17.7.4). Catalysed by 4-hydroxy-3-methylbut-2-en-1-yl diphosphate reductase: ispH (CLSPO_c17980).
8. Isopentenyl diphosphate <=> Dimethylallyl diphosphate. Reaction R01123. No gene is listed for this step.

Reaction sequence 2
1. Dimethylallyl diphosphate + Isopentenyl diphosphate => Geranyl diphosphate. Dimethylallyl diphosphate + Isopentenyl diphosphate <=> Diphosphate + Geranyl diphosphate (R01658, EC 2.5.1.1). Catalysed by geranylgeranyl diphosphate synthase, type II: CLSPO_c18760.
2. Geranyl diphosphate + Isopentenyl diphosphate => trans,trans-Farnesyl diphosphate. Geranyl diphosphate + Isopentenyl diphosphate <=> Diphosphate + trans,trans-Farnesyl diphosphate (R02003, EC 2.5.1.10). Catalysed by geranylgeranyl diphosphate synthase, type II: CLSPO_c18760.
3. trans,trans-Farnesyl diphosphate + Isopentenyl diphosphate => Geranylgeranyl diphosphate. trans,trans-Farnesyl diphosphate + Isopentenyl diphosphate <=> Diphosphate + Geranylgeranyl diphosphate (R02061, EC 2.5.1.29). Catalysed by geranylgeranyl diphosphate synthase, type II: CLSPO_c18760.

Further reactions
  Acetyl-CoA <=> Acetoacetyl-CoA. 2 Acetyl-CoA <=> CoA + Acetoacetyl-CoA (R00238, EC 2.3.1.9). Catalysed by acetyl-CoA C-acetyltransferase: thlA (CLSPO_c33030).
  1-Hydroxy-2-methyl-2-butenyl 4-diphosphate => Dimethylallyl diphosphate. Dimethylallyl diphosphate + 2 Oxidized ferredoxin + H2O <=> 1-Hydroxy-2-methyl-2-butenyl 4-diphosphate + 2 Reduced ferredoxin + 2 H+ (R08210, EC 1.17.7.4). Catalysed by 4-hydroxy-3-methylbut-2-en-1-yl diphosphate reductase: ispH.
  trans,trans-Farnesyl diphosphate => di-trans,poly-cis-Undecaprenyl diphosphate. trans,trans-Farnesyl diphosphate + 8 Isopentenyl diphosphate <=> di-trans,poly-cis-Undecaprenyl diphosphate + 8 Diphosphate (R06447, EC 2.5.1.31). Catalysed by undecaprenyl diphosphate synthase: uppS1 (CLSPO_c13480), uppS2 (CLSPO_c25290).

The pathway described above: Terpenoid backbone biosynthesis - Clostridium sporogenes
KEGG pathway cld00900
Class: Metabolism > Metabolism of terpenoids and polyketides
